# Cagra.0993s0113 targets

Organism: Capsella grandiflora
Source: PlantRegMap
Method: promoter scan with the factor's binding motif, no further support

Genes with the motif in their promoter (144):
Cagra.0026s0040, Cagra.0050s0001, Cagra.0050s0030, Cagra.0050s0104, Cagra.0114s0026, Cagra.0114s0071, Cagra.0114s0072, Cagra.0117s0003, Cagra.0133s0040, Cagra.0228s0012, Cagra.0228s0045, Cagra.0239s0031, Cagra.0301s0102, Cagra.0316s0019, Cagra.0316s0030, Cagra.0418s0015, Cagra.0418s0016, Cagra.0434s0050, Cagra.0434s0051, Cagra.0531s0005, Cagra.0551s0048, Cagra.0562s0033, Cagra.0568s0003, Cagra.0568s0004, Cagra.0570s0003,
Cagra.0596s0038, Cagra.0605s0041, Cagra.0605s0048, Cagra.0635s0024, Cagra.0645s0020, Cagra.0664s0037, Cagra.0666s0002, Cagra.0686s0069, Cagra.0686s0078, Cagra.0716s0055, Cagra.0799s0009, Cagra.0799s0038, Cagra.0802s0013, Cagra.0804s0004, Cagra.0824s0067, Cagra.0824s0069, Cagra.0834s0020, Cagra.0866s0001, Cagra.0894s0007, Cagra.0897s0026, Cagra.0897s0041, Cagra.0932s0009, Cagra.0982s0007, Cagra.0993s0114, Cagra.1013s0037,
Cagra.1043s0004, Cagra.1043s0005, Cagra.1043s0023, Cagra.10445s0012, Cagra.1062s0008, Cagra.1085s0020, Cagra.10962s0001, Cagra.11695s0001, Cagra.11861s0001, Cagra.1194s0004, Cagra.1194s0021, Cagra.11960s0001, Cagra.12438s0004, Cagra.12607s0002, Cagra.12798s0001, Cagra.12986s0001, Cagra.1365s0077, Cagra.1383s0022, Cagra.1398s0010, Cagra.14571s0008, Cagra.14813s0005, Cagra.14873s0002, Cagra.15322s0005, Cagra.1535s0009, Cagra.15591s0003,
Cagra.1561s0062, Cagra.1626s0053, Cagra.1629s0084, Cagra.1655s0042, Cagra.1671s0024, Cagra.1671s0025, Cagra.1671s0182, Cagra.1671s0205, Cagra.1671s0305, Cagra.1681s0054, Cagra.1681s0055, Cagra.17452s0002, Cagra.1787s0003, Cagra.1822s0063, Cagra.1951s0001, Cagra.1952s0023, Cagra.1961s0045, Cagra.1961s0087, Cagra.1968s0024, Cagra.2104s0003, Cagra.2117s0001, Cagra.21423s0001, Cagra.21612s0001, Cagra.2243s0007, Cagra.2316s0001,
Cagra.24333s0005, Cagra.2438s0019, Cagra.24647s0001, Cagra.2471s0013, Cagra.2471s0051, Cagra.2481s0019, Cagra.25274s0001, Cagra.2653s0001, Cagra.2692s0021, Cagra.2694s0004, Cagra.2849s0014, Cagra.2849s0015, Cagra.2897s0005, Cagra.2969s0008, Cagra.2969s0009, Cagra.29823s0003, Cagra.3126s0008, Cagra.3356s0020, Cagra.3356s0035, Cagra.3573s0005, Cagra.3793s0008, Cagra.3883s0001, Cagra.3954s0027, Cagra.4243s0025, Cagra.4326s0009,
Cagra.4399s0022, Cagra.4440s0009, Cagra.4482s0001, Cagra.4922s0001, Cagra.5118s0045, Cagra.5414s0042, Cagra.5414s0043, Cagra.5802s0001, Cagra.5954s0002, Cagra.6254s0045, Cagra.6612s0002, Cagra.6617s0010, Cagra.6617s0011, Cagra.6845s0003, Cagra.6943s0005, Cagra.7290s0002, Cagra.8111s0006, Cagra.8287s0004, Cagra.8571s0001
